Agmatine biosynthesis in Thiohalobacter thiocyanaticus

Class: Amine and polyamine biosynthesis. Proteins placed by automatic annotation (unreviewed entries).

Sub-pathway: agmatine from L-arginine
Step 1 of 1: arginine decarboxylase (EC 4.1.1.19). Genes: speA (FOKN1_0096, A0A1Z4VLN5), speA (D6C00_08900, A0A426QK18)
  L-arginine + H(+) = agmatine + CO2 [RHEA:17641]
